MapMan bin: RNA biosynthesis > DNA-dependent RNA polymerase complexes > RNA polymerase V complex > subunit NRPE3
Species: Solanum lycopersicum
Database: MapMan bin assignment (MapMan store resource 539)
Identifier: 15.1.5.3
Parent bin: RNA biosynthesis > DNA-dependent RNA polymerase complexes > RNA polymerase V complex

Genes assigned to this bin (1):
- LOC101248675 (DNA-directed RNA polymerases II, IV and V subunit 3)
